# Phenylalanine metabolism - Thermaerobacter sp. FW80
KEGG pathway thef00360
Organism: Thermaerobacter sp. FW80 (Prokaryotes > Bacteria > Clostridia > Thermaerobacter)
The steps and any description are KEGG's general ones. This genome's genes are matched to them by orthology.
Class: Metabolism > Amino acid metabolism

Phenylacetate degradation, phenylaxetate => acetyl-CoA/succinyl-CoA (module M00878, partly present):
(1) Phenylacetic acid => Phenylacetyl-CoA. ATP + Phenylacetic acid + CoA <=> AMP + Diphosphate + Phenylacetyl-CoA (R02539, EC 6.2.1.30). Catalysed by phenylacetate-CoA ligase: E1B22_10960.
(2) Phenylacetyl-CoA => 2-(1,2-Epoxy-1,2-dihydrophenyl)acetyl-CoA. Phenylacetyl-CoA + Oxygen + NADPH + H+ <=> 2-(1,2-Epoxy-1,2-dihydrophenyl)acetyl-CoA + H2O + NADP+ (R09838, EC 1.14.13.149). Catalysed by ring-1,2-phenylacetyl-CoA epoxidase subunit PaaA: paaA (E1B22_02375); ring-1,2-phenylacetyl-CoA epoxidase subunit PaaB: E1B22_02370; ring-1,2-phenylacetyl-CoA epoxidase subunit PaaC: paaI (E1B22_02365); ring-1,2-phenylacetyl-CoA epoxidase subunit PaaD: paaJ (E1B22_02360).
(3) 2-(1,2-Epoxy-1,2-dihydrophenyl)acetyl-CoA <=> 2-Oxepin-2(3H)-ylideneacetyl-CoA (R09837, EC 5.3.3.18). Catalysed by 2-(1,2-epoxy-1,2-dihydrophenyl)acetyl-CoA isomerase: E1B22_02355.
(4) 2-Oxepin-2(3H)-ylideneacetyl-CoA => 3-Oxo-5,6-dehydrosuberyl-CoA semialdehyde. Reaction R09836. No gene is listed for this step.
(5) 3-Oxo-5,6-dehydrosuberyl-CoA semialdehyde => 3-Oxo-5,6-dehydrosuberyl-CoA. Reaction R09820. No gene is listed for this step.
(6) 3-Oxo-5,6-dehydrosuberyl-CoA => 5-Carboxy-2-pentenoyl-CoA. 3-Oxo-5,6-dehydrosuberyl-CoA + CoA <=> 5-Carboxy-2-pentenoyl-CoA + Acetyl-CoA (R09839, EC 2.3.1.223). Catalysed by 2-(1,2-epoxy-1,2-dihydrophenyl)acetyl-CoA isomerase: E1B22_02355.
(7) 5-Carboxy-2-pentenoyl-CoA => (3S)-3-Hydroxyadipyl-CoA. 5-Carboxy-2-pentenoyl-CoA + H2O <=> (3S)-3-Hydroxyadipyl-CoA (R06942, EC 4.2.1.17). Catalysed by enoyl-CoA hydratase: E1B22_10635.
(8) (3S)-3-Hydroxyadipyl-CoA => 3-Oxoadipyl-CoA. (3S)-3-Hydroxyadipyl-CoA + NAD+ <=> 3-Oxoadipyl-CoA + NADH + H+ (R06941, EC 1.1.1.157). Catalysed by 3-hydroxybutyryl-CoA dehydrogenase: E1B22_02350.
(9) 3-Oxoadipyl-CoA => Succinyl-CoA. Reaction R00829. No gene is listed for this step.

Further reactions:
trans-Cinnamate => cis-3-(3-Carboxyethenyl)-3,5-cyclohexadiene-1,2-diol. trans-Cinnamate + Oxygen + NADH + H+ <=> cis-3-(3-Carboxyethenyl)-3,5-cyclohexadiene-1,2-diol + NAD+ (R06783, EC 1.14.12.19). Catalysed by 3-phenylpropionate/trans-cinnamate dioxygenase ferredoxin component: E1B22_01725.
Phenylpropanoate => cis-3-(Carboxy-ethyl)-3,5-cyclo-hexadiene-1,2-diol. Phenylpropanoate + Oxygen + NADH + H+ <=> cis-3-(Carboxy-ethyl)-3,5-cyclo-hexadiene-1,2-diol + NAD+ (R06782, EC 1.14.12.19). Catalysed by 3-phenylpropionate/trans-cinnamate dioxygenase ferredoxin component: E1B22_01725.
Phenylacetyl-CoA => Phenylacetic acid. Phenylacetyl-CoA + H2O <=> Phenylacetic acid + CoA (R09840, EC 3.1.2.-). Catalysed by acyl-CoA thioesterase: paaI (E1B22_10965).
Phenylpyruvate <=> L-Phenylalanine. L-Phenylalanine + 2-Oxoglutarate <=> Phenylpyruvate + L-Glutamate (R00694, EC 2.6.1.1, 2.6.1.9). Catalysed by aspartate aminotransferase: E1B22_05355; histidinol-phosphate aminotransferase: E1B22_12300, E1B22_12500.
D-Phenylalanine <=> Phenylpyruvate. D-Phenylalanine + 2-Oxoglutarate <=> Phenylpyruvate + D-Glutamate (R01582, EC 2.6.1.21). Catalysed by D-alanine transaminase: dat (E1B22_05115).
L-Phenylalanine <=> Phenylpyruvate. L-Phenylalanine + H2O + NAD+ <=> Phenylpyruvate + Ammonia + NADH + H+ (R00688, EC 1.4.1.20). Catalysed by phenylalanine dehydrogenase: E1B22_09430.
2-Phenylacetamide => Phenylacetic acid. 2-Phenylacetamide + H2O <=> Phenylacetic acid + Ammonia (R02540, EC 3.5.1.4). Catalysed by amidase: E1B22_00695.
